Glutathione metabolism in Actinomyces culturomici
Subsystem of 1926276.3 (emmamglass/ProbioticsAndWomensHealth), a genome-scale metabolic model of Actinomyces culturomici. It holds 9 reactions and 9 genes.
The model file names no subsystems; reactions are grouped by the subsystem or pathway that their identifiers have in BiGG, VMH, KEGG or MetaCyc, so a group may be only a fragment of its pathway.
Gene identifiers with a prefix, such as ard:AXF14_01235, appear to be sequence matches in KEGG and can belong to other species.

reaction | equation | compartment | EC | gene rule | PMID
Isocitrate Dehydrogenase (Nadp+) | NADP + Isocitrate → NADPH + CO2 + 2-Oxoglutarate | cytosol | 1.1.1.42 | ard:AXF14_01235 or cfl:Cfla_2528 | -
S-adenosylmethioninamine:cadaverine 3-aminopropyltransferase | Cadaverine + S-Adenosylmethioninamine ⇌ Aminopropylcadaverine + H+ + 5-Methylthioadenosine | cytosol | 2.5.1.16 | pus:CKA81_16760 | -
(5-Glutamyl)-peptide:amino-acid 5-glutamyltransferase | R-S-Glutathione + H2O ⇌ R-S-Cysteinylglycine + L-Glutamate | cytosol | 2.3.2.2 | hpaz:K756_11830 | -
Glutathione Gamma-Glutamylaminopeptidase | H2O + GSH ⇌ L-Glutamate + Cys-Gly | cytosol | 2.3.2.2, 3.4.19.13 | hpaz:K756_11830 | -
Glutathione:L-Amino-Acid 5-Glutamyltransferase | L-Amino acid + GSH ⇌ (5-L-Glutamyl)-L-amino acid + Cys-Gly | cytosol | 2.3.2.2 | hpaz:K756_11830 | -
L-cysteinylglycine dipeptidase | H2O + Cys-Gly ⇌ Glycine + L-Cysteine | cytosol | 3.4.11.1, 3.4.11.2, 3.4.11.23 | soo:FBF35_05390 or soo:FBF35_06280 | -
Cytosol Aminopeptidase | H2O + R-S-Cysteinylglycine ⇌ R-S-Alanine + Glycine | cytosol | 3.4.11.1, 3.4.11.2, 3.4.11.23 | soo:FBF35_05390 or soo:FBF35_06280 | -
GLUTATHIONE PEROXIDASE 6 | H2O2 + 2 GSH → 2 H2O + Oxidized glutathione | cytosol | 1.11.1.9 | pku:AUO94_01150 | -
Glutathione Reductase (Nadph) | NADPH + H+ + Oxidized glutathione ⇌ NADP + 2 GSH | cytosol | 1.6.4.2, 1.8.1.7 | llm:llmg_2331 or bne:DA69_05450 | -

Genes: ard:AXF14_01235, cfl:Cfla_2528, pus:CKA81_16760, pku:AUO94_01150, llm:llmg_2331, bne:DA69_05450, hpaz:K756_11830, soo:FBF35_05390, soo:FBF35_06280